# BGIOSGA004939 targets (part 8 of 8)

Organism: Oryza sativa Indica Group
Source: PlantRegMap
Method: promoter scan with the factor's binding motif, no further support

Genes with the motif in their promoter, continued:
BGIOSGA014031, BGIOSGA025448, BGIOSGA031216, BGIOSGA026950, BGIOSGA002857, BGIOSGA016055, BGIOSGA010341, BGIOSGA039881, BGIOSGA023097, BGIOSGA003207, BGIOSGA005410, BGIOSGA036779, BGIOSGA003616, BGIOSGA017740, BGIOSGA024118, BGIOSGA031060, BGIOSGA040220, BGIOSGA025588, BGIOSGA005748, BGIOSGA025805, BGIOSGA037202, BGIOSGA010668, BGIOSGA033750, BGIOSGA020062, BGIOSGA032278,
BGIOSGA012503, BGIOSGA037654, BGIOSGA035873, BGIOSGA026305, BGIOSGA028953, BGIOSGA036226, BGIOSGA029743, BGIOSGA031888, BGIOSGA022772, BGIOSGA040483, BGIOSGA026567, BGIOSGA016707, BGIOSGA020251, BGIOSGA029378, BGIOSGA017721, BGIOSGA009892, BGIOSGA007762, BGIOSGA006299, BGIOSGA002158, BGIOSGA019910, BGIOSGA010248, BGIOSGA023016, BGIOSGA027876, BGIOSGA037069, BGIOSGA017604,
BGIOSGA000653, BGIOSGA007416, BGIOSGA035158, BGIOSGA002498, BGIOSGA009394, BGIOSGA007581, BGIOSGA001942, BGIOSGA030255, BGIOSGA035655, BGIOSGA015205, BGIOSGA000604, BGIOSGA021514, BGIOSGA035458, BGIOSGA024263, BGIOSGA033847, BGIOSGA007804, BGIOSGA027625, BGIOSGA008875, BGIOSGA014581, BGIOSGA037190, BGIOSGA030280, BGIOSGA029099, BGIOSGA015860, BGIOSGA010125, BGIOSGA014145,
BGIOSGA019613, BGIOSGA016174, BGIOSGA022979, BGIOSGA019636, BGIOSGA016206, BGIOSGA000182, BGIOSGA011502, BGIOSGA038822, BGIOSGA005330, BGIOSGA006729, BGIOSGA016974, BGIOSGA032535, BGIOSGA023927, BGIOSGA011506, BGIOSGA032351, BGIOSGA020927, BGIOSGA028375, BGIOSGA008389, BGIOSGA038448, BGIOSGA033627, BGIOSGA033689, BGIOSGA018683, BGIOSGA001981, BGIOSGA004951, BGIOSGA034080,
BGIOSGA040147, BGIOSGA020817, BGIOSGA015508, BGIOSGA011645, BGIOSGA014924, BGIOSGA015878, BGIOSGA037698, BGIOSGA029694, BGIOSGA026807, BGIOSGA003336, BGIOSGA008480, BGIOSGA006933, BGIOSGA034846, BGIOSGA004839, BGIOSGA026899, BGIOSGA031611, BGIOSGA002002, BGIOSGA032709, BGIOSGA009969, BGIOSGA017594, BGIOSGA020083, BGIOSGA012462, BGIOSGA033453, BGIOSGA033052, BGIOSGA001657,
BGIOSGA007838, BGIOSGA037154, BGIOSGA012115, BGIOSGA025447, BGIOSGA000783, BGIOSGA005830, BGIOSGA017850, BGIOSGA030001, BGIOSGA025356, BGIOSGA006910, BGIOSGA004448, BGIOSGA021991, BGIOSGA029051, BGIOSGA031657, BGIOSGA034845, BGIOSGA015369, BGIOSGA019253, BGIOSGA024495, BGIOSGA017337, BGIOSGA035050, BGIOSGA008071, BGIOSGA028372, BGIOSGA010135, BGIOSGA005507, BGIOSGA037690,
BGIOSGA004711, BGIOSGA007502, BGIOSGA029659, BGIOSGA001783, BGIOSGA025722, BGIOSGA035910, BGIOSGA025666, BGIOSGA014966, BGIOSGA003432, BGIOSGA001739, BGIOSGA038162, BGIOSGA005753, BGIOSGA022644, BGIOSGA021884, BGIOSGA027752, BGIOSGA029388, BGIOSGA024223, BGIOSGA000213, BGIOSGA028498, BGIOSGA032862, BGIOSGA025831, BGIOSGA036745, BGIOSGA020809, BGIOSGA028305, BGIOSGA003171,
BGIOSGA002038, BGIOSGA034220, BGIOSGA014925, BGIOSGA029403, BGIOSGA027272, BGIOSGA011094, BGIOSGA008537, BGIOSGA026350, BGIOSGA033365, BGIOSGA025599, BGIOSGA013305, BGIOSGA025183, BGIOSGA002119, BGIOSGA003869, BGIOSGA023771, BGIOSGA001761, BGIOSGA014906, BGIOSGA022306, BGIOSGA033363, BGIOSGA012002, BGIOSGA030020, BGIOSGA032551, BGIOSGA022562, BGIOSGA011215, BGIOSGA033296,
BGIOSGA032996, BGIOSGA024044, BGIOSGA017185, BGIOSGA037507, BGIOSGA013311, BGIOSGA030750, BGIOSGA030089, BGIOSGA032644, BGIOSGA000762, BGIOSGA027004, BGIOSGA010282, BGIOSGA016141, BGIOSGA020307, BGIOSGA023924, BGIOSGA028937, BGIOSGA040364, BGIOSGA012625, BGIOSGA016808, BGIOSGA013411, BGIOSGA020891, BGIOSGA022509, BGIOSGA010978, BGIOSGA036309, BGIOSGA009681, BGIOSGA038409,
BGIOSGA009678, BGIOSGA024585, BGIOSGA019499, BGIOSGA027516, BGIOSGA025224, BGIOSGA030641, BGIOSGA032034, BGIOSGA015968, BGIOSGA003239, BGIOSGA022340, BGIOSGA003054, BGIOSGA033311, BGIOSGA015437, BGIOSGA008640, BGIOSGA036448, BGIOSGA032073, BGIOSGA021676, BGIOSGA026314, BGIOSGA017797, BGIOSGA011889, BGIOSGA012425, BGIOSGA029674, BGIOSGA018802, BGIOSGA010654, BGIOSGA028601,
BGIOSGA038463, BGIOSGA022716, BGIOSGA020384, BGIOSGA027285, BGIOSGA018495, BGIOSGA023998, BGIOSGA016379, BGIOSGA016305, BGIOSGA007817, BGIOSGA026845, BGIOSGA015149, BGIOSGA004134, BGIOSGA032110, BGIOSGA002107, BGIOSGA035343, BGIOSGA016927, BGIOSGA032822, BGIOSGA027006, BGIOSGA013633, BGIOSGA013684, BGIOSGA013787, BGIOSGA024996, BGIOSGA005536, BGIOSGA021577, BGIOSGA020902,
BGIOSGA039076, BGIOSGA036614, BGIOSGA017483, BGIOSGA014804, BGIOSGA005935, BGIOSGA003839, BGIOSGA020477, BGIOSGA021726, BGIOSGA028769, BGIOSGA007016, BGIOSGA035584, BGIOSGA025281, BGIOSGA003617, BGIOSGA028682, BGIOSGA010767, BGIOSGA025296, BGIOSGA029553, BGIOSGA014208, BGIOSGA025242, BGIOSGA021985, BGIOSGA028743, BGIOSGA018296, BGIOSGA028768, BGIOSGA019131, BGIOSGA000802,
BGIOSGA027382, BGIOSGA035026, BGIOSGA003790, BGIOSGA022794, BGIOSGA023979, BGIOSGA007619, BGIOSGA031015, BGIOSGA006155, BGIOSGA008073, BGIOSGA000499, BGIOSGA008714, BGIOSGA024395, BGIOSGA001741, BGIOSGA006861, BGIOSGA004367, BGIOSGA031537, BGIOSGA029513, BGIOSGA005244, BGIOSGA014526, BGIOSGA016671, BGIOSGA005939, BGIOSGA013830, BGIOSGA007206, BGIOSGA040086, BGIOSGA025871,
BGIOSGA000810, BGIOSGA005662, BGIOSGA023623, BGIOSGA022261, BGIOSGA001301, BGIOSGA019856, BGIOSGA006963, BGIOSGA031766, BGIOSGA023193, BGIOSGA003844, BGIOSGA001909, BGIOSGA025614, BGIOSGA027086, BGIOSGA022469, BGIOSGA017744, BGIOSGA007153, BGIOSGA031897, BGIOSGA003197, BGIOSGA039372, BGIOSGA037497, BGIOSGA035523, BGIOSGA020111, BGIOSGA032158, BGIOSGA026038, BGIOSGA032507,
BGIOSGA002844, BGIOSGA036880, BGIOSGA009976, BGIOSGA007708, BGIOSGA037649, BGIOSGA028630, BGIOSGA005286, BGIOSGA005524, BGIOSGA037796, BGIOSGA003283, BGIOSGA003466, BGIOSGA039105, BGIOSGA005099, BGIOSGA032649, BGIOSGA028697, BGIOSGA033466, BGIOSGA006693, BGIOSGA008290, BGIOSGA003035, BGIOSGA031935, BGIOSGA000178, BGIOSGA037160, BGIOSGA026311, BGIOSGA036636, BGIOSGA031407,
BGIOSGA014622, BGIOSGA034437, BGIOSGA017570, BGIOSGA019259, BGIOSGA003960, BGIOSGA005905, BGIOSGA013483, BGIOSGA026198, BGIOSGA013991, BGIOSGA000769, BGIOSGA031155, BGIOSGA014837, BGIOSGA024777, BGIOSGA004103, BGIOSGA018332, BGIOSGA009773, BGIOSGA027641, BGIOSGA039256, BGIOSGA039616, BGIOSGA001878, BGIOSGA006124, BGIOSGA017199, BGIOSGA014738, BGIOSGA039503, BGIOSGA015822,
BGIOSGA040643, BGIOSGA013645, BGIOSGA037001, BGIOSGA039233, BGIOSGA034531, BGIOSGA025420, BGIOSGA011670, BGIOSGA031143, BGIOSGA027647, BGIOSGA028572, BGIOSGA006569, BGIOSGA018067, BGIOSGA033454, BGIOSGA015235, BGIOSGA040507, BGIOSGA015405, BGIOSGA021843, BGIOSGA025870, BGIOSGA034216, BGIOSGA010851, BGIOSGA006023, BGIOSGA031961, BGIOSGA019653, BGIOSGA004797, BGIOSGA030764,
BGIOSGA036641, BGIOSGA019069, BGIOSGA029753, BGIOSGA029374, BGIOSGA035809, BGIOSGA022750, BGIOSGA023022, BGIOSGA004257, BGIOSGA017304, BGIOSGA023480, BGIOSGA037875, BGIOSGA036201, BGIOSGA037074, BGIOSGA013685, BGIOSGA002040, BGIOSGA015074, BGIOSGA022577, BGIOSGA027713, BGIOSGA031268, BGIOSGA007819, BGIOSGA039797, BGIOSGA004019, BGIOSGA027496, BGIOSGA020253, BGIOSGA010450,
BGIOSGA023250, BGIOSGA012081, BGIOSGA035481, BGIOSGA026647, BGIOSGA000326, BGIOSGA034039, BGIOSGA013419, BGIOSGA024811, BGIOSGA026849, BGIOSGA021586, BGIOSGA017653, BGIOSGA028610, BGIOSGA027947, BGIOSGA007913, BGIOSGA006595, BGIOSGA033251, BGIOSGA000447, BGIOSGA017733, BGIOSGA010596, BGIOSGA023930, BGIOSGA005493, BGIOSGA004706, BGIOSGA004531, BGIOSGA011139, BGIOSGA018972,
BGIOSGA000539, BGIOSGA037998, BGIOSGA036640, BGIOSGA012148, BGIOSGA006900, BGIOSGA032371, BGIOSGA020088, BGIOSGA009172, BGIOSGA021151, BGIOSGA015690, BGIOSGA035700, BGIOSGA012811, BGIOSGA000540, BGIOSGA003718, BGIOSGA028068, BGIOSGA028866, BGIOSGA001978, BGIOSGA016436, BGIOSGA002174, BGIOSGA035981, BGIOSGA030007, BGIOSGA019128, BGIOSGA037317, BGIOSGA018115, BGIOSGA025423,
BGIOSGA028087, BGIOSGA033460, BGIOSGA003175, BGIOSGA029551, BGIOSGA035764, BGIOSGA007079, BGIOSGA026505, BGIOSGA017547, BGIOSGA016500, BGIOSGA016592, BGIOSGA018827, BGIOSGA007228, BGIOSGA009331, BGIOSGA024715, BGIOSGA010419, BGIOSGA026593, BGIOSGA011545, BGIOSGA017697, BGIOSGA033235, BGIOSGA028890, BGIOSGA005225, BGIOSGA018143, BGIOSGA039854, BGIOSGA019332, BGIOSGA003783,
BGIOSGA000845, BGIOSGA017761, BGIOSGA001460, BGIOSGA003139, BGIOSGA024007, BGIOSGA020048, BGIOSGA005559, BGIOSGA020314, BGIOSGA001468, BGIOSGA006118, BGIOSGA026941, BGIOSGA003924, BGIOSGA011559, BGIOSGA018110, BGIOSGA016287, BGIOSGA025150, BGIOSGA028018, BGIOSGA008186, BGIOSGA027624, BGIOSGA026657, BGIOSGA024867, BGIOSGA023031, BGIOSGA031926, BGIOSGA014377, BGIOSGA036613,
BGIOSGA026763, BGIOSGA006672, BGIOSGA009909, BGIOSGA013103, BGIOSGA038422, BGIOSGA018311, BGIOSGA008273, BGIOSGA002430, BGIOSGA017130, BGIOSGA022377, BGIOSGA012203, BGIOSGA014967, BGIOSGA033706, BGIOSGA030441, BGIOSGA015577, BGIOSGA000816, BGIOSGA012494, BGIOSGA002229, BGIOSGA021802, BGIOSGA022555, BGIOSGA021049, BGIOSGA009305, BGIOSGA002228, BGIOSGA035863, BGIOSGA020297,
BGIOSGA036663, BGIOSGA029778, BGIOSGA012665, BGIOSGA029082, BGIOSGA034413, BGIOSGA028051, BGIOSGA015798, BGIOSGA020020, BGIOSGA005449, BGIOSGA027200, BGIOSGA032616, BGIOSGA018454, BGIOSGA035510, BGIOSGA026577, BGIOSGA002338, BGIOSGA017303, BGIOSGA033992, BGIOSGA033394, BGIOSGA019361, BGIOSGA035576, BGIOSGA006343, BGIOSGA013053, BGIOSGA028976, BGIOSGA007169, BGIOSGA031770,
BGIOSGA002577, BGIOSGA013181, BGIOSGA030429, BGIOSGA028306, BGIOSGA024233, BGIOSGA022222, BGIOSGA006631, BGIOSGA020537, BGIOSGA001296, BGIOSGA001012, BGIOSGA019285, BGIOSGA011569, BGIOSGA022019, BGIOSGA016705, BGIOSGA017348, BGIOSGA040427, BGIOSGA022584, BGIOSGA029775, BGIOSGA014250, BGIOSGA003921, BGIOSGA010195, BGIOSGA038211, BGIOSGA006670, BGIOSGA007180, BGIOSGA000177,
BGIOSGA010510, BGIOSGA008647, BGIOSGA026764, BGIOSGA021685, BGIOSGA028673, BGIOSGA019207, BGIOSGA035831, BGIOSGA012255, BGIOSGA029187, BGIOSGA029121, BGIOSGA020901, BGIOSGA028550, BGIOSGA007743, BGIOSGA031631, BGIOSGA021649, BGIOSGA040244, BGIOSGA000859, BGIOSGA011746, BGIOSGA020786, BGIOSGA002722, BGIOSGA004477, BGIOSGA027340, BGIOSGA037609, BGIOSGA037683, BGIOSGA004004,
BGIOSGA020012, BGIOSGA009638, BGIOSGA028978, BGIOSGA021711, BGIOSGA034182, BGIOSGA039652, BGIOSGA025202, BGIOSGA014834, BGIOSGA029514, BGIOSGA015858, BGIOSGA002935, BGIOSGA034809, BGIOSGA040650, BGIOSGA000058, BGIOSGA037615, BGIOSGA040743, BGIOSGA023875, BGIOSGA005203, BGIOSGA040480, BGIOSGA012413, BGIOSGA012783, BGIOSGA008665, BGIOSGA031781, BGIOSGA027931, BGIOSGA033286,
BGIOSGA018981, BGIOSGA025960, BGIOSGA000624, BGIOSGA019594, BGIOSGA029761, BGIOSGA029745, BGIOSGA037567, BGIOSGA012003, BGIOSGA004236, BGIOSGA030744, BGIOSGA019212, BGIOSGA021764, BGIOSGA021633, BGIOSGA025179, BGIOSGA031661, BGIOSGA021856, BGIOSGA007208, BGIOSGA021495, BGIOSGA002113, BGIOSGA007026, BGIOSGA002499, BGIOSGA015880, BGIOSGA015553, BGIOSGA013329, BGIOSGA025995,
BGIOSGA001257, BGIOSGA018544, BGIOSGA026712, BGIOSGA027423, BGIOSGA034517, BGIOSGA038064, BGIOSGA023508, BGIOSGA002818, BGIOSGA007761, BGIOSGA019367, BGIOSGA030804, BGIOSGA023711, BGIOSGA021930, BGIOSGA005647, BGIOSGA035867, BGIOSGA002549, BGIOSGA025269, BGIOSGA001250, BGIOSGA022713, BGIOSGA003339, BGIOSGA027398, BGIOSGA022786, BGIOSGA015818, BGIOSGA002011, BGIOSGA017082,
BGIOSGA034359, BGIOSGA038895, BGIOSGA033102, BGIOSGA017613, BGIOSGA024971, BGIOSGA030738, BGIOSGA024439, BGIOSGA024341, BGIOSGA029618, BGIOSGA025446, BGIOSGA001706, BGIOSGA027501, BGIOSGA012834, BGIOSGA011785, BGIOSGA003487, BGIOSGA010745, BGIOSGA025247, BGIOSGA030770, BGIOSGA019025, BGIOSGA018076, BGIOSGA032778, BGIOSGA030055, BGIOSGA025739, BGIOSGA024861, BGIOSGA002779,
BGIOSGA032949, BGIOSGA030293, BGIOSGA034129, BGIOSGA031533, BGIOSGA027357, BGIOSGA000584, BGIOSGA019855, BGIOSGA025230, BGIOSGA008911, BGIOSGA034927, BGIOSGA000622, BGIOSGA010171, BGIOSGA036121, BGIOSGA019372, BGIOSGA020859, BGIOSGA029463, BGIOSGA019638, BGIOSGA012038, BGIOSGA012390, BGIOSGA022842, BGIOSGA030745, BGIOSGA028336, BGIOSGA001345, BGIOSGA040184, BGIOSGA002752,
BGIOSGA013106, BGIOSGA033793, BGIOSGA011634, BGIOSGA030767, BGIOSGA008954, BGIOSGA017016, BGIOSGA012161, BGIOSGA018181, BGIOSGA028877, BGIOSGA032833, BGIOSGA024712, BGIOSGA032209, BGIOSGA016454, BGIOSGA030749, BGIOSGA025912, BGIOSGA035476, BGIOSGA013867, BGIOSGA014222, BGIOSGA008320, BGIOSGA000201, BGIOSGA006570, BGIOSGA002450, BGIOSGA006263, BGIOSGA023806, BGIOSGA037164,
BGIOSGA013630, BGIOSGA028875, BGIOSGA024613, BGIOSGA004301, BGIOSGA024579, BGIOSGA008424, BGIOSGA029573, BGIOSGA019082, BGIOSGA010638, BGIOSGA012076, BGIOSGA009693, BGIOSGA021103, BGIOSGA018830, BGIOSGA002173, BGIOSGA023360, BGIOSGA001211, BGIOSGA003047, BGIOSGA039302, BGIOSGA033374, BGIOSGA016868, BGIOSGA024745, BGIOSGA027365, BGIOSGA009928, BGIOSGA027403, BGIOSGA030259,
BGIOSGA036644, BGIOSGA018549, BGIOSGA035918, BGIOSGA018777, BGIOSGA024796, BGIOSGA032690, BGIOSGA004913, BGIOSGA034477, BGIOSGA023467, BGIOSGA000477, BGIOSGA003602, BGIOSGA032850, BGIOSGA026136, BGIOSGA010946, BGIOSGA002664, BGIOSGA018791, BGIOSGA016962, BGIOSGA009155, BGIOSGA010322, BGIOSGA024816, BGIOSGA017460, BGIOSGA028822, BGIOSGA000830, BGIOSGA009282, BGIOSGA000289,
BGIOSGA034648, BGIOSGA018539, BGIOSGA030431, BGIOSGA037266, BGIOSGA030854, BGIOSGA016753, BGIOSGA030323, BGIOSGA013222, BGIOSGA025603, BGIOSGA032981, BGIOSGA017135, BGIOSGA017627, BGIOSGA025727, BGIOSGA018063, BGIOSGA002295, BGIOSGA009587, BGIOSGA025324, BGIOSGA025486, BGIOSGA020029, BGIOSGA033410, BGIOSGA019077, BGIOSGA012986, BGIOSGA004506, BGIOSGA022119, BGIOSGA003174,
BGIOSGA009831, BGIOSGA036758, BGIOSGA040711, BGIOSGA007846, BGIOSGA010173, BGIOSGA037356, BGIOSGA026688, BGIOSGA033987, BGIOSGA007769, BGIOSGA007073, BGIOSGA005184, BGIOSGA008701, BGIOSGA006646, BGIOSGA007207, BGIOSGA037345, BGIOSGA027314, BGIOSGA009772, BGIOSGA009791, BGIOSGA013258, BGIOSGA014855, BGIOSGA005079, BGIOSGA011742, BGIOSGA033045, BGIOSGA002034, BGIOSGA007050,
BGIOSGA020086, BGIOSGA007676, BGIOSGA037738, BGIOSGA010770, BGIOSGA026543, BGIOSGA018251, BGIOSGA011828, BGIOSGA006409, BGIOSGA021951, BGIOSGA022530, BGIOSGA008016, BGIOSGA006423, BGIOSGA028888, BGIOSGA033414, BGIOSGA009377, BGIOSGA037398, BGIOSGA007519, BGIOSGA012434, BGIOSGA014215, BGIOSGA035376, BGIOSGA008638, BGIOSGA015144, BGIOSGA003695, BGIOSGA019780, BGIOSGA033907,
BGIOSGA011068, BGIOSGA022932, BGIOSGA022013, BGIOSGA030133, BGIOSGA005282, BGIOSGA009879, BGIOSGA001417, BGIOSGA032820, BGIOSGA002631, BGIOSGA035427, BGIOSGA013877, BGIOSGA007607, BGIOSGA039691, BGIOSGA018044, BGIOSGA020215, BGIOSGA027783, BGIOSGA008843, BGIOSGA005884, BGIOSGA007277, BGIOSGA031214, BGIOSGA024143, BGIOSGA033191, BGIOSGA024330, BGIOSGA032697, BGIOSGA037673,
BGIOSGA023900, BGIOSGA010870, BGIOSGA020063, BGIOSGA000332, BGIOSGA005217, BGIOSGA016238, BGIOSGA035718, BGIOSGA023083, BGIOSGA007948, BGIOSGA017649, BGIOSGA029565, BGIOSGA004638, BGIOSGA007360, BGIOSGA031943, BGIOSGA034600, BGIOSGA012399, BGIOSGA011655, BGIOSGA009670, BGIOSGA028316, BGIOSGA020018, BGIOSGA002570, BGIOSGA027180, BGIOSGA036542, BGIOSGA001771, BGIOSGA017382,
BGIOSGA032839, BGIOSGA030222, BGIOSGA035990, BGIOSGA034404, BGIOSGA034693, BGIOSGA017495, BGIOSGA018244, BGIOSGA022335, BGIOSGA018202, BGIOSGA031175, BGIOSGA007184, BGIOSGA034462, BGIOSGA025668, BGIOSGA031320, BGIOSGA032339, BGIOSGA025258, BGIOSGA030281, BGIOSGA016523, BGIOSGA025755, BGIOSGA038080, BGIOSGA005300, BGIOSGA003270, BGIOSGA022444, BGIOSGA021578, BGIOSGA028377,
BGIOSGA034431, BGIOSGA011281, BGIOSGA036365, BGIOSGA031095, BGIOSGA036535, BGIOSGA027424, BGIOSGA019730, BGIOSGA012722, BGIOSGA014086, BGIOSGA026991, BGIOSGA030831, BGIOSGA006868, BGIOSGA029710, BGIOSGA007744, BGIOSGA020971, BGIOSGA008102, BGIOSGA026493, BGIOSGA035520, BGIOSGA012894, BGIOSGA011799, BGIOSGA020122, BGIOSGA008120, BGIOSGA025876, BGIOSGA010314, BGIOSGA028318,
BGIOSGA006884, BGIOSGA011818, BGIOSGA011585, BGIOSGA016867, BGIOSGA025887, BGIOSGA019750, BGIOSGA011969, BGIOSGA024291, BGIOSGA004472, BGIOSGA040111, BGIOSGA015784, BGIOSGA022025, BGIOSGA005316, BGIOSGA013834, BGIOSGA013688, BGIOSGA012914, BGIOSGA003886, BGIOSGA030707, BGIOSGA007264, BGIOSGA003627, BGIOSGA034880, BGIOSGA025882, BGIOSGA021396, BGIOSGA030801, BGIOSGA000808,
BGIOSGA017692, BGIOSGA022030, BGIOSGA009580, BGIOSGA015122, BGIOSGA005988, BGIOSGA018085, BGIOSGA012239, BGIOSGA010826, BGIOSGA033348, BGIOSGA006899, BGIOSGA027635, BGIOSGA037404, BGIOSGA006690, BGIOSGA024550, BGIOSGA017344, BGIOSGA036635, BGIOSGA036861, BGIOSGA000410, BGIOSGA032243, BGIOSGA021637, BGIOSGA000521, BGIOSGA018160, BGIOSGA018793, BGIOSGA008879, BGIOSGA009281,
BGIOSGA004006, BGIOSGA009563, BGIOSGA001714, BGIOSGA031053, BGIOSGA002846, BGIOSGA000444, BGIOSGA037214, BGIOSGA021831, BGIOSGA026076, BGIOSGA030041, BGIOSGA004690, BGIOSGA020339, BGIOSGA011456, BGIOSGA033402, BGIOSGA022343, BGIOSGA019355, BGIOSGA011699, BGIOSGA018005, BGIOSGA000775, BGIOSGA009279, BGIOSGA006239, BGIOSGA036632, BGIOSGA008027, BGIOSGA007338, BGIOSGA029494,
BGIOSGA014476, BGIOSGA010352, BGIOSGA013646, BGIOSGA027860, BGIOSGA031458, BGIOSGA028354, BGIOSGA001642, BGIOSGA008133, BGIOSGA015092, BGIOSGA025814, BGIOSGA020128, BGIOSGA004340, BGIOSGA011399, BGIOSGA036660, BGIOSGA036165, BGIOSGA007543, BGIOSGA032779, BGIOSGA011509, BGIOSGA020750, BGIOSGA011641, BGIOSGA034260, BGIOSGA018529, BGIOSGA015811, BGIOSGA019305, BGIOSGA015650,
BGIOSGA002076, BGIOSGA033055, BGIOSGA027115, BGIOSGA023423, BGIOSGA031500, BGIOSGA003101, BGIOSGA025237, BGIOSGA032149, BGIOSGA024803, BGIOSGA002108, BGIOSGA039125, BGIOSGA015373, BGIOSGA000440, BGIOSGA008674, BGIOSGA001985, BGIOSGA014286, BGIOSGA023492, BGIOSGA030863, BGIOSGA009865, BGIOSGA002248, BGIOSGA005949, BGIOSGA005530, BGIOSGA018911, BGIOSGA019863, BGIOSGA021769,
BGIOSGA032522, BGIOSGA002883, BGIOSGA002874, BGIOSGA015367, BGIOSGA021897, BGIOSGA013690, BGIOSGA005752, BGIOSGA006095, BGIOSGA003014, BGIOSGA010009, BGIOSGA023270, BGIOSGA025777, BGIOSGA009793, BGIOSGA001116, BGIOSGA027920, BGIOSGA021538, BGIOSGA013377, BGIOSGA039587, BGIOSGA019941, BGIOSGA035900, BGIOSGA036060, BGIOSGA010501, BGIOSGA009660, BGIOSGA010619, BGIOSGA018054,
BGIOSGA008578, BGIOSGA010214, BGIOSGA027570, BGIOSGA038402, BGIOSGA019359, BGIOSGA037417, BGIOSGA035605, BGIOSGA018040, BGIOSGA024413, BGIOSGA004673, BGIOSGA033772, BGIOSGA026020, BGIOSGA019049, BGIOSGA031846, BGIOSGA009055, BGIOSGA036020, BGIOSGA023216, BGIOSGA018022, BGIOSGA005669, BGIOSGA031604, BGIOSGA035643, BGIOSGA011593, BGIOSGA040536, BGIOSGA004994, BGIOSGA026506,
BGIOSGA031885, BGIOSGA008308, BGIOSGA004654, BGIOSGA026203, BGIOSGA031799, BGIOSGA031156, BGIOSGA008965, BGIOSGA026661, BGIOSGA025164, BGIOSGA015947, BGIOSGA003416, BGIOSGA002860, BGIOSGA009192, BGIOSGA002801, BGIOSGA014445, BGIOSGA023059, BGIOSGA022503, BGIOSGA028090, BGIOSGA039849, BGIOSGA013191, BGIOSGA003526, BGIOSGA025283, BGIOSGA004089, BGIOSGA019947, BGIOSGA033915,
BGIOSGA003708, BGIOSGA001885, BGIOSGA033098, BGIOSGA023099, BGIOSGA031833, BGIOSGA029361, BGIOSGA028360, BGIOSGA035896, BGIOSGA030226, BGIOSGA018407, BGIOSGA034769, BGIOSGA009828, BGIOSGA027719, BGIOSGA029191, BGIOSGA008715, BGIOSGA006571, BGIOSGA016327, BGIOSGA023745, BGIOSGA033352, BGIOSGA014470, BGIOSGA006787, BGIOSGA036619, BGIOSGA032797, BGIOSGA012256, BGIOSGA009095,
BGIOSGA030970, BGIOSGA036022, BGIOSGA006047, BGIOSGA001406, BGIOSGA035627, BGIOSGA028523, BGIOSGA028903, BGIOSGA018032, BGIOSGA031702, BGIOSGA034819, BGIOSGA023019, BGIOSGA034164, BGIOSGA003375, BGIOSGA034603, BGIOSGA012418, BGIOSGA011762, BGIOSGA024097, BGIOSGA000760, BGIOSGA005802, BGIOSGA018545, BGIOSGA008080, BGIOSGA023592, BGIOSGA005889, BGIOSGA027969, BGIOSGA036572,
BGIOSGA018920, BGIOSGA035507, BGIOSGA015108, BGIOSGA005360, BGIOSGA024820, BGIOSGA012460, BGIOSGA034787, BGIOSGA038435, BGIOSGA012815, BGIOSGA036561, BGIOSGA003085, BGIOSGA004408, BGIOSGA026386, BGIOSGA033302, BGIOSGA024064, BGIOSGA023333, BGIOSGA000196, BGIOSGA000972, BGIOSGA002172, BGIOSGA005317, BGIOSGA026135, BGIOSGA002000, BGIOSGA016740, BGIOSGA031700, BGIOSGA015298,
BGIOSGA030352, BGIOSGA030872, BGIOSGA010711, BGIOSGA001829, BGIOSGA007571, BGIOSGA021067, BGIOSGA023558, BGIOSGA003923, BGIOSGA028749, BGIOSGA034786, BGIOSGA020321, BGIOSGA014957, BGIOSGA023915, BGIOSGA012032, BGIOSGA024679, BGIOSGA019724, BGIOSGA035648, BGIOSGA004786, BGIOSGA002288, BGIOSGA020249, BGIOSGA035436, BGIOSGA029690, BGIOSGA035803, BGIOSGA008374, BGIOSGA022441,
BGIOSGA011167, BGIOSGA039096, BGIOSGA019473, BGIOSGA010627, BGIOSGA034402, BGIOSGA029947, BGIOSGA013389, BGIOSGA008366, BGIOSGA003639, BGIOSGA036396, BGIOSGA018740, BGIOSGA008785, BGIOSGA006983, BGIOSGA029239, BGIOSGA011897, BGIOSGA029680, BGIOSGA023909, BGIOSGA027831, BGIOSGA036387, BGIOSGA021011, BGIOSGA035647, BGIOSGA037191, BGIOSGA029864, BGIOSGA007383, BGIOSGA001008,
BGIOSGA010286, BGIOSGA010602, BGIOSGA017161, BGIOSGA025332, BGIOSGA002137, BGIOSGA033705, BGIOSGA003415, BGIOSGA009212, BGIOSGA004189, BGIOSGA002417, BGIOSGA013584, BGIOSGA008931, BGIOSGA013898, BGIOSGA037075, BGIOSGA001726, BGIOSGA013799, BGIOSGA027748, BGIOSGA017080, BGIOSGA025026, BGIOSGA012652, BGIOSGA002418, BGIOSGA021860, BGIOSGA038359, BGIOSGA005577, BGIOSGA032387,
BGIOSGA014945, BGIOSGA012437, BGIOSGA020237, BGIOSGA014637, BGIOSGA024411, BGIOSGA025086, BGIOSGA029699, BGIOSGA004335, BGIOSGA000220, BGIOSGA015018, BGIOSGA001013, BGIOSGA008539, BGIOSGA034113, BGIOSGA003167, BGIOSGA006052, BGIOSGA025878, BGIOSGA003069, BGIOSGA011224, BGIOSGA002148, BGIOSGA013634, BGIOSGA030194, BGIOSGA033386, BGIOSGA021062, BGIOSGA027849, BGIOSGA002106,
BGIOSGA007711, BGIOSGA024289, BGIOSGA038783, BGIOSGA014440, BGIOSGA027658, BGIOSGA003352, BGIOSGA010240, BGIOSGA007392, BGIOSGA017355, BGIOSGA011931, BGIOSGA018712, BGIOSGA004212, BGIOSGA037365, BGIOSGA016350, BGIOSGA007031, BGIOSGA025841, BGIOSGA028838, BGIOSGA016430, BGIOSGA034585, BGIOSGA031170, BGIOSGA022550, BGIOSGA015083, BGIOSGA027846, BGIOSGA028001, BGIOSGA014243,
BGIOSGA018565, BGIOSGA025653, BGIOSGA026537, BGIOSGA014200, BGIOSGA019813, BGIOSGA037232, BGIOSGA038635, BGIOSGA006972, BGIOSGA025330, BGIOSGA022405, BGIOSGA002994, BGIOSGA037122, BGIOSGA004001, BGIOSGA021760, BGIOSGA015823, BGIOSGA029279, BGIOSGA037350, BGIOSGA020197, BGIOSGA013452, BGIOSGA026775, BGIOSGA026629, BGIOSGA030267, BGIOSGA019568, BGIOSGA002366, BGIOSGA019764,
BGIOSGA038552, BGIOSGA026592, BGIOSGA012444, BGIOSGA036818, BGIOSGA032767, BGIOSGA013959, BGIOSGA023238, BGIOSGA017191, BGIOSGA028331, BGIOSGA002811, BGIOSGA002032, BGIOSGA036701, BGIOSGA025906, BGIOSGA034394, BGIOSGA030119, BGIOSGA019759, BGIOSGA005273, BGIOSGA022916, BGIOSGA003016, BGIOSGA028333, BGIOSGA022448, BGIOSGA014095, BGIOSGA013528, BGIOSGA023477, BGIOSGA026546,
BGIOSGA035475, BGIOSGA036838, BGIOSGA011372, BGIOSGA034513, BGIOSGA007084, BGIOSGA020822, BGIOSGA038477, BGIOSGA012940, BGIOSGA015050, BGIOSGA015627, BGIOSGA029420, BGIOSGA003963, BGIOSGA034179, BGIOSGA006116, BGIOSGA006826, BGIOSGA018797, BGIOSGA026782, BGIOSGA016949, BGIOSGA007033, BGIOSGA012587, BGIOSGA000338, BGIOSGA010432, BGIOSGA024865, BGIOSGA011301, BGIOSGA005026,
BGIOSGA007364, BGIOSGA040271, BGIOSGA030828, BGIOSGA014428, BGIOSGA012119, BGIOSGA007378, BGIOSGA003733, BGIOSGA019824, BGIOSGA014940, BGIOSGA006209, BGIOSGA015196, BGIOSGA000162, BGIOSGA002999, BGIOSGA026601, BGIOSGA027427, BGIOSGA024202, BGIOSGA004778, BGIOSGA028604, BGIOSGA038017, BGIOSGA012691, BGIOSGA038556, BGIOSGA036672, BGIOSGA000074, BGIOSGA015795, BGIOSGA014485,
BGIOSGA038437, BGIOSGA017654, BGIOSGA033832, BGIOSGA025257, BGIOSGA027589, BGIOSGA020532, BGIOSGA025522, BGIOSGA008611, BGIOSGA013178, BGIOSGA012018, BGIOSGA010662, BGIOSGA029497, BGIOSGA023455, BGIOSGA018910, BGIOSGA021832, BGIOSGA020896, BGIOSGA019602, BGIOSGA028666, BGIOSGA035832, BGIOSGA007663, BGIOSGA007447, BGIOSGA008527, BGIOSGA001756, BGIOSGA014531, BGIOSGA010584,
BGIOSGA036363, BGIOSGA008576, BGIOSGA009512, BGIOSGA002625, BGIOSGA040586, BGIOSGA023687, BGIOSGA032354, BGIOSGA023860, BGIOSGA026143, BGIOSGA013388, BGIOSGA012379, BGIOSGA003929, BGIOSGA036765, BGIOSGA028880, BGIOSGA002508, BGIOSGA016787, BGIOSGA007963, BGIOSGA020071, BGIOSGA022001, BGIOSGA010565, BGIOSGA028260, BGIOSGA007246, BGIOSGA003838, BGIOSGA018600, BGIOSGA024108,
BGIOSGA022346, BGIOSGA032692, BGIOSGA003815, BGIOSGA040386, BGIOSGA005494, BGIOSGA029532, BGIOSGA025079, BGIOSGA013838, BGIOSGA011345, BGIOSGA015198, BGIOSGA000194, BGIOSGA010400, BGIOSGA032969, BGIOSGA024290, BGIOSGA008342, BGIOSGA018123, BGIOSGA011336, BGIOSGA008940, BGIOSGA015034, BGIOSGA032281, BGIOSGA020234, BGIOSGA020957, BGIOSGA016579, BGIOSGA034817, BGIOSGA013694,
BGIOSGA007977, BGIOSGA013800, BGIOSGA031525, BGIOSGA040740, BGIOSGA000763, BGIOSGA018649, BGIOSGA018553, BGIOSGA037648, BGIOSGA019986, BGIOSGA016003, BGIOSGA022005, BGIOSGA018817, BGIOSGA006765, BGIOSGA036731, BGIOSGA000291, BGIOSGA010088, BGIOSGA000935, BGIOSGA035071, BGIOSGA017798, BGIOSGA019129, BGIOSGA023682, BGIOSGA004562, BGIOSGA039791, BGIOSGA009032, BGIOSGA012453,
BGIOSGA024898, BGIOSGA035341, BGIOSGA029487, BGIOSGA013837, BGIOSGA016153, BGIOSGA002068, BGIOSGA019859, BGIOSGA037389, BGIOSGA029356, BGIOSGA026027, BGIOSGA029426, BGIOSGA033821, BGIOSGA000765, BGIOSGA011860, BGIOSGA018114, BGIOSGA005161, BGIOSGA005600, BGIOSGA014946, BGIOSGA022070, BGIOSGA037331, BGIOSGA032890, BGIOSGA000917, BGIOSGA011049, BGIOSGA004903, BGIOSGA012945,
BGIOSGA004109, BGIOSGA026177, BGIOSGA037813, BGIOSGA026705, BGIOSGA028752, BGIOSGA023278, BGIOSGA027425, BGIOSGA024734, BGIOSGA031008, BGIOSGA024392, BGIOSGA008437, BGIOSGA030936, BGIOSGA007556, BGIOSGA019116, BGIOSGA016162, BGIOSGA036726, BGIOSGA027554, BGIOSGA011413, BGIOSGA008159, BGIOSGA015210, BGIOSGA010427, BGIOSGA016309, BGIOSGA011759, BGIOSGA014796, BGIOSGA023657,
BGIOSGA003020, BGIOSGA000110, BGIOSGA019206, BGIOSGA009600, BGIOSGA026816, BGIOSGA002969, BGIOSGA037034, BGIOSGA013916, BGIOSGA022743, BGIOSGA033811, BGIOSGA002596, BGIOSGA012284, BGIOSGA030037, BGIOSGA025294, BGIOSGA013112, BGIOSGA014797, BGIOSGA023345, BGIOSGA033267, BGIOSGA017255, BGIOSGA039536, BGIOSGA028006, BGIOSGA014982, BGIOSGA010200, BGIOSGA003076, BGIOSGA019384,
BGIOSGA018795, BGIOSGA016826, BGIOSGA035748, BGIOSGA014944, BGIOSGA006186, BGIOSGA006175, BGIOSGA036075, BGIOSGA004751, BGIOSGA021728, BGIOSGA009423, BGIOSGA018648, BGIOSGA007021, BGIOSGA018947, BGIOSGA024247, BGIOSGA036499, BGIOSGA035950, BGIOSGA027877, BGIOSGA005215, BGIOSGA029202, BGIOSGA028874, BGIOSGA029780, BGIOSGA022473, BGIOSGA001338, BGIOSGA014972
